# Cobalamin transport and metabolism - Grimontia hollisae
KEGG pathway gho04980
Organism: Grimontia hollisae (Prokaryotes > Bacteria > other Gammaproteobacteria > Grimontia)
Genes are placed on KEGG's reference pathway by orthology. The organism may not use every step.
Class: Organismal Systems > Digestive system

## Interactions and regulation (reference wiring, genes placed by orthology)
AL542_10395 [MMAB] activates Cob(II)alamin by binding.

## Genes
AL542_10395: ATP--cob(I)alamin adenosyltransferase [K00798; EC 2.5.1.17]
AL542_07970: methionine synthase [K00548; EC 2.1.1.13]
